Galactose metabolism - Saccharothrix espanaensis
KEGG pathway sesp00052
Organism: Saccharothrix espanaensis (Prokaryotes > Bacteria > Actinomycetota > Saccharothrix)
The steps and any description are KEGG's general ones. This genome's genes are matched to them by orthology.
Class: Metabolism > Carbohydrate metabolism

[Galactose degradation, Leloir pathway, galactose => alpha-D-glucose-1P (module M00632, complete in this genome)]
1) D-Galactose <=> alpha-D-Galactose (R10619, EC 5.1.3.3). Catalysed by aldose 1-epimerase: BN6_05630.
2) alpha-D-Galactose => alpha-D-Galactose 1-phosphate. ATP + alpha-D-Galactose <=> ADP + alpha-D-Galactose 1-phosphate (R01092, EC 2.7.1.6). Catalysed by galactokinase: BN6_17370.
3) alpha-D-Galactose 1-phosphate + UDP-glucose <=> UDP-alpha-D-galactose + D-Glucose 1-phosphate. UDP-glucose + alpha-D-Galactose 1-phosphate <=> D-Glucose 1-phosphate + UDP-alpha-D-galactose (R00955, EC 2.7.7.12). Catalysed by UDPglucose--hexose-1-phosphate uridylyltransferase: BN6_06630.
4) UDP-alpha-D-galactose <=> UDP-glucose. UDP-glucose <=> UDP-alpha-D-galactose (R00291, EC 5.1.3.2). Catalysed by UDP-glucose 4-epimerase: BN6_02100, BN6_25270, BN6_17360, BN6_80970, BN6_50700.

[Further reactions]
UDP-alpha-D-galactose <=> UDP-alpha-D-galactofuranose (R00505, EC 5.4.99.9). Catalysed by UDP-galactopyranose mutase: glf (BN6_01640).
D-Tagatose 6-phosphate <=> D-Tagatose 1,6-bisphosphate. D-Tagatose 6-phosphate + ATP <=> D-Tagatose 1,6-bisphosphate + ADP (R03236, EC 2.7.1.11). Catalysed by ATP-dependent phosphofructokinase / diphosphate-dependent phosphofructokinase: pfp (BN6_16470).
alpha-D-Glucose <=> alpha-D-Glucose 6-phosphate. ATP + alpha-D-Glucose <=> ADP + alpha-D-Glucose 6-phosphate (R01786, EC 2.7.1.2). Catalysed by glucokinase: BN6_83950, BN6_83080, BN6_16430.
Sucrose => D-Glucose + D-Fructose. Sucrose + H2O <=> D-Fructose + D-Glucose (R00801, EC 3.2.1.10, 3.2.1.20). Catalysed by oligo-1,6-glucosidase: malL3 (BN6_23950); alpha-glucosidase: malL1 (BN6_13260), BN6_13320.
D-Glucose 1-phosphate <=> UDP-glucose. UTP + D-Glucose 1-phosphate <=> Diphosphate + UDP-glucose (R00289, EC 2.7.7.9). Catalysed by UTP--glucose-1-phosphate uridylyltransferase: BN6_06770.

[Modules complete in this genome]
Galactose degradation, Leloir pathway, galactose => alpha-D-glucose-1P (M00632)
UDP-Gal biosynthesis, Gal => UDP-Gal (M00554)
UDP-Galf biosynthesis, UDP-Glc => UDP-Galf (M01004)
